Heme O biosynthesis in Tolumonas auensis DSM 9187

Class: Porphyrin-containing compound metabolism. Proteins placed by automatic annotation (unreviewed entries).

Sub-pathway: heme O from protoheme
Step 1 of 1: heme o synthase (EC 2.5.1.141). Genes: cyoE (Tola_2082, C4L835)
  heme b + (2E,6E)-farnesyl diphosphate + H2O = Fe(II)-heme o + diphosphate [RHEA:28070]
